GDP-L-fucose biosynthesis via de novo pathway in Rhodanobacter spathiphylli B39

Class: Nucleotide-sugar biosynthesis. Proteins placed by automatic annotation (unreviewed entries).

Sub-pathway: GDP-L-fucose from GDP-alpha-D-mannose
Step 2 of 2: GDP-L-fucose synthase (EC 1.1.1.271). Genes: fcl (UU7_14410, I4VV03)
  GDP-beta-L-fucose + NADP(+) = GDP-4-dehydro-alpha-D-rhamnose + NADPH + H(+) [RHEA:18885]
